MapMan bin: RNA processing > RNA surveillance > mRNA deadenylation-dependent decay > mRNA decay factor (PAT1)
Species: Carpinus fangiana
Database: MapMan bin assignment (PLAZA 5.0)
Identifier: 16.4.2.5
Parent bin: RNA processing > RNA surveillance > mRNA deadenylation-dependent decay

Genes assigned to this bin (2):
- Cfa019420
- Cfa023526
